farnesylcysteine salvage pathway

Organism: Rosa chinensis
Source: RchinensisCyc enzyme list, placed on PMN pathways by enzyme name (computationally predicted pathway/genome database)

Identifier: PWY-6577
Synonyms: farnesylcysteine detoxification pathway; (E,E)-farnesyl diphosphate biosynthesis II; all trans-farnesyl diphosphate biosynthesis II; farnesylcysteine from farnesylated protein salvage pathway
Pathway class: All-Trans-Farnesyl-PP-Biosynthesis; Detoxification
Evidence in the reference record: computational

Summary (from the reference record of this pathway):
Protein prenylation is an important regulatory modification that can often affect the ability of proteins to interact with membranes or other proteins. Through a series of successive reactions, prenylated proteins typically end up with a C-terminal cysteine residue bearing a farnesylcysteine or geranylgeranylcysteine methyl ester. Therefore, during the process of prenylated protein degradation, S-(2E,6E)-farnesyl-L-cysteine or all-trans-geranylgeranylcysteine are typically released [PMID 17425716, 19969520]. The pathway depicted here shows a way that these isoprenylcysteine compounds can be recycled for further use in the cell while preventing the accumulation of potentially dangerous substances. For instance, free S-(2E,6E)-farnesyl-L-cysteine can cause problems for cells by acting as a competitive inhibitor of regulatory isoprenylcysteine methyltransferases (ICMTs) that modify prenylated proteins [PMID 19969520]. And, 2-trans,-6-trans-farnesol can be toxic at high levels [PMID 10938345]. Meanwhile, (2E,6E)-farnesyl diphosphate is an important compound used for protein prenylation, sterol biosynthesis, and sesquiterpene biosynthesis [PMID 10557276]. Although this pathway has been hypothesized to occur in Arabidopsis thaliana col and other important enzymatic activities associated with the pathway have been detected in Nicotiana tabacum and Ipomoea batatas, there is no direct evidence for all of the enzymes present in the pathway in any one species. It is also unclear what other species this pathway is likely to exist in. Given the widespread occurence of prenylated proteins and biosynthetic pathways that utilize (2E,6E)-farnesyl diphosphate in the plant kingdom, numerous plant species may use this pathway. However, there are alternative mechanisms for metabolizing S-(2E,6E)-farnesyl-L-cysteine and farnesylcysteine methyl esters that depend on the activity of flavin-dependent monooxygenases or cysteine Β-lyases shown to exist in pigs and rats [PMID 8199308, 2318851] which may also exist in some plants. Yeast also certainly generate farnesylated proteins [PMID 1917931], but the fate of S-(2E,6E)-farnesyl-L-cysteine and farnesylcysteine methyl esters in fungi is unknown. Currently, there is no evidence for the existence of this pathway in prokaryotes. Interestingly, blocks in early steps in this pathway can affect biological processes that depend on protein prenylation. For instance, abscisic acid (ABA)-mediated signaling in Arabidopsis thaliana col involves the targeted methylation of the farnesylcysteine residue on prenylated proteins via isoprenylcysteine methyltransferases (ICMTs). Normal ABA signaling is disrupted when mutants with lowered farnesylcysteine lyase activity have elevated levels of free S-(2E,6E)-farnesyl-L-cysteine that acts as a competitive inhibitor of ICMTs [PMID 17425716, 19969520].

Steps:
1. S-(2E,6E)-farnesyl-L-cysteine + dioxygen + H2O => (2E,6E)-farnesal + L-cysteine + hydrogen peroxide (EC 1.8.3.6; RXN-11623)
   no enzyme is linked to this step in the database
2. (2E,6E)-farnesal + NADPH + H+ => (2E,6E)-farnesol + NADP+ (EC 1.1.1.216; FARNESOL-DEHYDROGENASE-RXN)
   no enzyme is linked to this step in the database
3. CTP + (2E,6E)-farnesol => CDP + (2E,6E)-farnesyl phosphate + H+ (EC 2.7.1.216; RXN-11625)
   enzyme: farnesol kinase, encoded by RcHm_v2.0_Chr5g0070611
4. (2E,6E)-farnesyl phosphate + CTP => (2E,6E)-farnesyl diphosphate + CDP (EC 2.7.4.32; RXN-11626)
   no enzyme is linked to this step in the database

Genes (1): RcHm_v2.0_Chr5g0070611
